Wybutosine-tRNA(Phe) biosynthesis in Platysteira castanea

Class: tRNA modification. Proteins placed by automatic annotation (unreviewed entries).

Member: tRNA 4-demethylwyosine synthase (AdoMet-dependent) (EC 4.1.3.44). Genes: Tyw1 (DYACAS_R11412, A0A7K5VDP5)
  N(1)-methylguanosine(37) in tRNA(Phe) + pyruvate + S-adenosyl-L-methionine = 4-demethylwyosine(37) in tRNA(Phe) + 5'-deoxyadenosine + L-methionine + CO2 + H2O [RHEA:36347]
Member: tRNA(Phe) 7-[(3-amino-3-carboxypropyl)-4-demethylwyosine(37)-N(4)]-methyltransferase (EC 2.1.1.282). Genes: Tyw3 (DYACAS_R14329, A0A7K5VUF0)
  4-demethyl-7-[(3S)-3-amino-3-carboxypropyl]wyosine(37) in tRNA(Phe) + S-adenosyl-L-methionine = 7-[(3S)-3-amino-3-carboxypropyl]wyosine(37) in tRNA(Phe) + S-adenosyl-L-homocysteine + H(+) [RHEA:36635]
Member: tRNA(Phe) [7-(3-amino-3-carboxypropyl)wyosine(37)-O]-methyltransferase (EC 2.1.1.290); tRNA(Phe) {7-[3-amino-3-(methoxycarbonyl)propyl]wyosine(37)-N}-methoxycarbonyltransferase (EC 2.3.1.231). Genes: Lcmt2 (DYACAS_R04280, A0A7K5UXG5)
  7-[(3S)-3-amino-3-carboxypropyl]wyosine(37) in tRNA(Phe) + S-adenosyl-L-methionine = 7-[(3S)-(3-amino-3-methoxycarbonyl)propyl]wyosine(37) in tRNA(Phe) + S-adenosyl-L-homocysteine [RHEA:36903]
  7-[(3S)-(3-amino-3-methoxycarbonyl)propyl]wyosine(37) in tRNA(Phe) + S-adenosyl-L-methionine + CO2 = wybutosine(37) in tRNA(Phe) + S-adenosyl-L-homocysteine + 2 H(+) [RHEA:37119]
